Carbohydrates and related molecules in Pseudarcicella hirudinis E92 LMG 26720 CCM 7988
Subsystem of EMBL GEMs Pseudarcicella hirudinis E92 LMG 26720 CCM 7988, a genome-scale metabolic model of Pseudarcicella hirudinis E92 LMG 26720 CCM 7988. It holds 6 reactions and 5 genes.
The model file names no subsystems; reactions are grouped by the subsystem or pathway that their identifiers have in BiGG, VMH, KEGG or MetaCyc, so a group may be only a fragment of its pathway.

1. Aldehyde dehydrogenase  propanal  NAD
   H2O + NAD+ + Propanal => 2 H+ + NADH + Propionate (n-C3:0)  (cytosol)
   Genes: WP_092017912.1

2. Arabinose reductase, EC 1.1.1.2, 1.1.1.21
   L-Arabinose + H+ + NADPH <=> NADP+ + L Arabinitol  (cytosol)
   Genes: WP_092015165.1

3. Gluconokinase, EC 2.7.1.12
   ATP + D Gluconate => 6-Phospho-D-gluconate + ADP + H+  (cytosol)
   Genes: WP_092018098.1

4. Alpha N arabinofuranosidase
   3 H2O + Alpha L Arabinan => 3 L-Arabinose  (extracellular space)
   Genes: WP_092018938.1

5. Methyl cis aconitase
   2-Methylcitrate <=> Methylisocitrate  (cytosol)

6. B phosphoglucomutase, EC 5.4.2.6
   Beta D glucose 6 phosphate <=> Beta D Glucose 1 phosphate  (cytosol)
   Genes: WP_092017951.1